MapMan bin: Carbohydrate metabolism > sucrose metabolism > regulation of sucrose/starch partitioning > bifunctional 6-phosphofructo-2-kinase and fructose-2,6-bisphosphatase
Species: Cenchrus purpureus
Database: MapMan bin assignment (PLAZA 5.0)
Identifier: 3.1.5.1
Parent bin: Carbohydrate metabolism > sucrose metabolism > regulation of sucrose/starch partitioning

Genes assigned to this bin (4):
- GWHGAORA004342
- GWHGAORA039297
- GWHGAORA065429
- GWHGAORA065430
